Pathway: Proximal tubule bicarbonate reclamation - Panthera leo (lion)
KEGG pathway plez04964
Organism: Panthera leo (lion) (Eukaryotes > Animals > Mammals > Carnivora)
Genes are placed on KEGG's reference pathway by orthology. The organism may not use every step.
Class: Organismal Systems > Excretory system

One of the major tasks of the renal proximal tubule (PT) is to secrete acid into the tubule lumen, thereby reabsorbing approximately 80% of the filtered bicarbonate (HCO3(-)), as well as generating "new HCO3(-)" for regulating blood pH. In the tubular lumen, filtered HCO3(-) combines with H(+) in a reaction catalyzed by CA IV. The CO2 thus produced rapidly diffuses into the tubular cells and is combined with water to produce intracellular H(+) and HCO3(-), catalyzed by soluble cytoplasmic CA II. HCO3(-) is then cotransported with Na(+) into blood via the NBC-1. The intracellular H(+) produced by CA II is secreted into the tubular lumen predominantly via the NHE-3. The PT creates the "new HCO3(-)" by taking glutamine and metabolizing it to two molecules each of NH4(+) and HCO3(-). The NH4(+) is excreted into the tubular lumen, and the HCO3(-) , which is "new HCO3(-) ," is returned to the blood, where it replaces the HCO3(-) lost earlier in the titration of nonvolatile acids.

## Genes
- MDH1 (122216113): malate dehydrogenase [K00025; EC 1.1.1.37]
- GLUD1 (122202012): glutamate dehydrogenase (NAD(P)+) [K00261; EC 1.4.1.3]
- 122203223: glutamate dehydrogenase (NAD(P)+) [K00261; EC 1.4.1.3]
- GLS2 (122224705): glutaminase [K01425; EC 3.5.1.2]
- GLS (122226403): glutaminase [K01425; EC 3.5.1.2]
- 122200425: sodium/potassium-transporting ATPase subunit gamma (FXYD domain-containing ion transport regulator 2) [K01538]
- ATP1A3 (122208693): sodium/potassium-transporting ATPase subunit alpha [K01539; EC 7.2.2.13]
- ATP1A4 (122212463): sodium/potassium-transporting ATPase subunit alpha [K01539; EC 7.2.2.13]
- 122212464: sodium/potassium-transporting ATPase subunit alpha [K01539; EC 7.2.2.13]
- ATP1A1 (122228510): sodium/potassium-transporting ATPase subunit alpha [K01539; EC 7.2.2.13]
- ATP1B2 (122207138): sodium/potassium-transporting ATPase subunit beta [K01540]
- ATP1B1 (122212221): sodium/potassium-transporting ATPase subunit beta [K01540]
- ATP1B3 (122229487): sodium/potassium-transporting ATPase subunit beta [K01540]
- PCK1 (122214861): phosphoenolpyruvate carboxykinase (GTP) [K01596; EC 4.1.1.32]
- PCK2 (122222371): phosphoenolpyruvate carboxykinase (GTP) [K01596; EC 4.1.1.32]
- AQP1 (122209537): aquaporin-1 [K09864]
- SLC9A3 (122198725): solute carrier family 9 (sodium/hydrogen exchanger), member 3 [K12040]
- SLC4A4 (122218162): solute carrier family 4 (sodium bicarbonate cotransporter), member 4 [K13575]
- SLC25A10 (122206730): solute carrier family 25 (mitochondrial dicarboxylate transporter), member 10 [K13577]
- 122210635: carbonic anhydrase 2 [K18245; EC 4.2.1.1]
- CA4 (122206362): carbonic anhydrase 4 [K18246; EC 4.2.1.1]
